Pyruvate metabolism - Acidithiobacillus caldus ATCC 51756
KEGG pathway acz00620
Organism: Acidithiobacillus caldus ATCC 51756 (Prokaryotes > Bacteria > other Pseudomonadota > Acidithiobacillus)
Projected from a reference pathway through KEGG orthologs, so not all of it need apply to this organism.
Class: Metabolism > Carbohydrate metabolism

## Pyruvate oxidation, pyruvate => acetyl-CoA (module M00307, complete in this genome)
1) Pyruvate + Thiamin diphosphate => 2-(alpha-Hydroxyethyl)thiamine diphosphate. Pyruvate + Thiamin diphosphate <=> 2-(alpha-Hydroxyethyl)thiamine diphosphate + CO2 (R00014, EC 1.2.4.1). Catalysed by pyruvate dehydrogenase E1 component subunit alpha: Acaty_c0308, Acaty_c1091; pyruvate dehydrogenase E1 component subunit beta: Acaty_c0307, Acaty_c1090.
2) 2-(alpha-Hydroxyethyl)thiamine diphosphate + Enzyme N6-(lipoyl)lysine <=> [Dihydrolipoyllysine-residue acetyltransferase] S-acetyldihydrolipoyllysine + Thiamin diphosphate (R03270, EC 1.2.4.1). Catalysed by pyruvate dehydrogenase E1 component subunit alpha: Acaty_c0308, Acaty_c1091; pyruvate dehydrogenase E1 component subunit beta: Acaty_c0307, Acaty_c1090.
3) [Dihydrolipoyllysine-residue acetyltransferase] S-acetyldihydrolipoyllysine <=> Acetyl-CoA + Enzyme N6-(dihydrolipoyl)lysine. Acetyl-CoA + Enzyme N6-(dihydrolipoyl)lysine <=> CoA + [Dihydrolipoyllysine-residue acetyltransferase] S-acetyldihydrolipoyllysine (R02569, EC 2.3.1.12). Catalysed by pyruvate dehydrogenase E2 component (dihydrolipoyllysine-residue acetyltransferase): Acaty_c1089.
  Alternative to steps 1-3: Pyruvate => Acetyl-CoA. Pyruvate + CoA + NAD+ <=> Acetyl-CoA + CO2 + NADH + H+ (R00209, EC 1.2.1.104). Catalysed by pyruvate dehydrogenase E1 component subunit alpha: Acaty_c0308, Acaty_c1091; pyruvate dehydrogenase E1 component subunit beta: Acaty_c0307, Acaty_c1090; dihydrolipoyl dehydrogenase: Acaty_c0306, Acaty_c0986, Acaty_c2119; pyruvate dehydrogenase E2 component (dihydrolipoyllysine-residue acetyltransferase): Acaty_c1089.
4) Enzyme N6-(dihydrolipoyl)lysine <=> Enzyme N6-(lipoyl)lysine. Enzyme N6-(dihydrolipoyl)lysine + NAD+ <=> Enzyme N6-(lipoyl)lysine + NADH + H+ (R07618, EC 1.8.1.4). Catalysed by dihydrolipoyl dehydrogenase: Acaty_c0306, Acaty_c0986, Acaty_c2119.

## C4-dicarboxylic acid cycle, NADP - malic enzyme type (module M00172, partly present)
1) Phosphoenolpyruvate => Oxaloacetate. Orthophosphate + Oxaloacetate <=> H2O + Phosphoenolpyruvate + CO2 (R00345, EC 4.1.1.31). Catalysed by phosphoenolpyruvate carboxylase: Acaty_c1542.
2) Oxaloacetate <=> (S)-Malate. Reaction R00343. No gene is listed for this step.
3) (S)-Malate <=> Pyruvate + CO2. (S)-Malate + NADP+ <=> Pyruvate + CO2 + NADPH + H+ (R00216, EC 1.1.1.40). Catalysed by malate dehydrogenase (oxaloacetate-decarboxylating)(NADP+): Acaty_c0797.
4) Pyruvate <=> Phosphoenolpyruvate. Reaction R00206. No gene is listed for this step.

## Further reactions
  Acetyl phosphate <=> Acetate. ATP + Acetate <=> ADP + Acetyl phosphate (R00315, EC 2.7.2.1). Catalysed by acetate kinase: Acaty_c1088.
  Pyruvate <=> Phosphoenolpyruvate. ATP + Pyruvate + H2O <=> AMP + Phosphoenolpyruvate + Orthophosphate (R00199, EC 2.7.9.2). Catalysed by pyruvate, water dikinase: Acaty_c1094.
  Phosphoenolpyruvate => Pyruvate. ATP + Pyruvate <=> ADP + Phosphoenolpyruvate (R00200, EC 2.7.1.40). Catalysed by pyruvate kinase: Acaty_c0069, Acaty_c1298, Acaty_c2410.
  Acetate <=> Acetyl adenylate. ATP + Acetate <=> Diphosphate + Acetyl adenylate (R00316, EC 6.2.1.1). Catalysed by acetyl-CoA synthetase: Acaty_c1296.
  Acetyl adenylate <=> Acetyl-CoA. Acetyl adenylate + CoA <=> AMP + Acetyl-CoA (R00236, EC 6.2.1.1). Catalysed by acetyl-CoA synthetase: Acaty_c1296.
  Acetyl-CoA => Malonyl-CoA. ATP + Acetyl-CoA + HCO3- <=> ADP + Orthophosphate + Malonyl-CoA (R00742, EC 6.4.1.2). Catalysed by acetyl-CoA carboxylase, biotin carboxylase subunit: Acaty_c2723; acetyl-CoA carboxylase carboxyl transferase subunit alpha: Acaty_c0842; acetyl-CoA carboxylase carboxyl transferase subunit beta: Acaty_c1997; acetyl-CoA carboxylase biotin carboxyl carrier protein: Acaty_c2724.
  Acetyl-CoA => alpha-Isopropylmalate. alpha-Isopropylmalate + CoA <=> Acetyl-CoA + 3-Methyl-2-oxobutanoic acid + H2O (R01213, EC 2.3.3.13). Catalysed by 2-isopropylmalate synthase: Acaty_c2245.
  Phosphoenolpyruvate => Pyruvate. Nucleoside triphosphate + Pyruvate <=> NDP + Phosphoenolpyruvate (R02320, EC 2.7.1.40). Catalysed by pyruvate kinase: Acaty_c0069, Acaty_c1298, Acaty_c2410.
  (S)-Malate <=> Fumarate. (S)-Malate <=> Fumarate + H2O (R01082, EC 4.2.1.2). Catalysed by fumarate hydratase, class II: Acaty_c0436.
  (R)-S-Lactoylglutathione => (R)-Lactate. (R)-S-Lactoylglutathione + H2O <=> Glutathione + (R)-Lactate (R01736, EC 3.1.2.6). Catalysed by hydroxyacylglutathione hydrolase: Acaty_c1727.
  (R)-S-Lactoylglutathione <=> Methylglyoxal. (R)-S-Lactoylglutathione <=> Glutathione + Methylglyoxal (R02530, EC 4.4.1.5). Catalysed by lactoylglutathione lyase: Acaty_c2293.

## Compounds on the reference map, across all species
Pyruvate; Acetyl-CoA; Acetate; Oxaloacetate; Succinate; Formate; Thiamin diphosphate; Phosphoenolpyruvate; Malonyl-CoA; Acetaldehyde; Fumarate; (S)-Malate; (S)-Lactate; Acetyl phosphate; (R)-Lactate; Acetoacetyl-CoA; (S)-Lactaldehyde; Ethanol; Methylglyoxal; (R)-Lactaldehyde; (R)-2-Hydroxybutane-1,2,4-tricarboxylate; (R)-2-Ethylmalate; alpha-Isopropylmalate; Acetylenedicarboxylate; (R)-S-Lactoylglutathione; 2-Hydroxyethylenedicarboxylate; 2-(alpha-Hydroxyethyl)thiamine diphosphate; Acetyl adenylate; 2-Propylmalate; Enzyme N6-(lipoyl)lysine; Enzyme N6-(dihydrolipoyl)lysine; [Dihydrolipoyllysine-residue acetyltransferase] S-acetyldihydrolipoyllysine

## Modules complete in this genome
  Pyruvate oxidation, pyruvate => acetyl-CoA (M00307)

## Related pathways
  Glycolysis / Gluconeogenesis; Citrate cycle (TCA cycle); Fatty acid biosynthesis; Alanine, aspartate and glutamate metabolism; Glycine, serine and threonine metabolism; Valine, leucine and isoleucine biosynthesis; Lysine biosynthesis; Glyoxylate and dicarboxylate metabolism; Propanoate metabolism; Butanoate metabolism; Nicotinate and nicotinamide metabolism
